MapMan bin: Protein homeostasis > ubiquitin-proteasome system > 26S proteasome > 19S regulatory particle > ATPase components > regulatory component RPT3
Species: Glycine max
Database: MapMan bin assignment (PLAZA 5.0)
Identifier: 19.2.5.2.1.3
Parent bin: Protein homeostasis > ubiquitin-proteasome system > 26S proteasome > 19S regulatory particle > ATPase components

Genes assigned to this bin (3):
- LOC100783650 (26S proteasome regulatory subunit 6B homolog)
- LOC100819819 (26S proteasome regulatory subunit 6B homolog)
- LOC100820353 (26S proteasome regulatory subunit 6B homolog)
